phenolic malonylglucosides biosynthesis

Organism: Oryza punctata
Source: OpunctataCyc enzyme list, placed on PMN pathways by enzyme name (computationally predicted pathway/genome database)

Identifier: PWY-6930
Pathway class: Aromatic Compound Biosynthesis; Metabolic Clusters
Evidence in the reference record: experimental
References: PMID 15860007, 20626660

Summary (from the reference record of this pathway):
General Background Plants must confront many different dangerous xenobiotic compounds in their environments. Often, plant enzymes modify these compounds to change their reactivity and/or subcellular localization in order to render them less toxic [PMID 20626660]. Glycosylation, glutathione conjugation, sulfonylation, and other modifications have been observed in many plant species and their role in detoxification has been compared to xenobiotic modifications that take place in the liver [PMID 7894495]. Sometimes, multiple modifications may be introduced sequentially, such as the glycosylation followed by malonylation depicted in this pathway [PMID 6303788, 1832837, 20626660, 11598135]. About This Pathway Naphthols are phenolic xenobiotic compounds that may be encountered in the soil by plants. Studies on tobacco cultured cells indicate that naphthols are harmful. Not surprisingly, tobacco, as well as several other plant species, including Arabidopsis thaliana, Medicago truncatula, and Oryza sativa (rice) modify naphthols forming compounds such as 2-naphthol 6'-O-malonylglucoside [PMID 15860007, 20626660]. In this pathway, glucosyl moieties are first introduced by glucosyltransferases. When plants are grown in liquid media, glucosylated naphthols are excreted into the solution by some plant species, including Arabidopsis and tobacco [PMID 20626660]. However, malonyltransferases, such as two enzymes identified in Arabidopsis (PMaT1 and PMaT2) and one in tobacco can further modify the glucosylated naphthols to produce malonylated glucosides. In contrast to the glucosides, these doubly modified compounds appear to be retained within plants, presumably within the vacuole [PMID 20626660]. The compounds present in this pathway represent a subset of the products that can be formed by PMaT1 and PMaT2 in vitro. Further work will be required to understand the biologically relevant substrates of these enzymes and to gain a better understanding of how both glycosylation and subsequent malonylation of compounds contribute to plant defense against both xenobiotics and endogenously produced harmful compounds [PMID 20626660].

Reactions in order:
1. 2-naphthol + UDP-α-D-glucose => 2-naphthol glucoside + UDP + H+ (EC 2.4.1.35; RXN-12696)
   no enzyme is linked to this step in the database
2. 2-naphthol glucoside + malonyl-CoA => 2-naphthol 6'-O-malonylglucoside + coenzyme A (EC 2.3.1; RXN-12695)
   enzyme: 2-naphthol glucoside glucoside 6'-O malonyltransferase, encoded by OPUNC02G14950, OPUNC02G14960, OPUNC01G11810
3. 1-naphthol + UDP-α-D-glucose => 1-naphthol glucoside + UDP + H+ (EC 2.4.1.35; RXN-12698)
   no enzyme is linked to this step in the database
4. 1-naphthol glucoside + malonyl-CoA => 1-naphthol 6'-O-malonylglucoside + coenzyme A (EC 2.3.1; RXN-12697)
   enzyme: 1-naphthol glucoside glucoside 6'-O malonyltransferase, encoded by OPUNC02G14950, OPUNC02G14960, OPUNC01G11810
5. 4-methylumbelliferyl glucoside + malonyl-CoA => 4-methylumbelliferone 6'-O-malonylglucoside + coenzyme A (EC 2.3.1; RXN-12699)
   enzyme: 4-methylumbelliferyl glucoside 6'-O malonyltransferase, encoded by OPUNC02G14950, OPUNC02G14960, OPUNC01G11810

Genes (3): OPUNC02G14950, OPUNC02G14960, OPUNC01G11810
